GK3: predicted functional interactions
Reactome functional interaction network. Organism: Homo sapiens.

- GK3 has a predicted functional interaction (classifier score) with GK (0.91), GK2 (0.91).